Pathway: Valine, leucine and isoleucine biosynthesis - Dyadobacter chenwenxiniae
KEGG pathway dcn00290
Organism: Dyadobacter chenwenxiniae (Prokaryotes > Bacteria > Bacteroidota > Dyadobacter)
Derived from the reference map by orthology, which does not show that the pathway is active here.
Class: Metabolism > Amino acid metabolism

[Valine/isoleucine biosynthesis, pyruvate => valine / 2-oxobutanoate => isoleucine (module M00019, complete in this genome)]
1) Pyruvate => (S)-2-Acetolactate. (S)-2-Acetolactate + CO2 <=> 2 Pyruvate (R00226, EC 2.2.1.6). Catalysed by acetolactate synthase I/II/III large subunit: ilvB (MUK70_24150); acetolactate synthase I/III small subunit: ilvN (MUK70_24155).
2) (S)-2-Acetolactate <=> 3-Hydroxy-3-methyl-2-oxobutanoic acid (R05071, EC 1.1.1.86). Catalysed by ketol-acid reductoisomerase: ilvC (MUK70_24160).
3) 3-Hydroxy-3-methyl-2-oxobutanoic acid <=> (R)-2,3-Dihydroxy-3-methylbutanoate. (R)-2,3-Dihydroxy-3-methylbutanoate + NADP+ <=> 3-Hydroxy-3-methyl-2-oxobutanoic acid + NADPH + H+ (R04440, EC 1.1.1.86). Catalysed by ketol-acid reductoisomerase: ilvC.
  Alternative to steps 2-3: (S)-2-Acetolactate => (R)-2,3-Dihydroxy-3-methylbutanoate. (R)-2,3-Dihydroxy-3-methylbutanoate + NADP+ <=> (S)-2-Acetolactate + NADPH + H+ (R04439, EC 1.1.1.86). Catalysed by ketol-acid reductoisomerase: ilvC.
4) (R)-2,3-Dihydroxy-3-methylbutanoate => 3-Methyl-2-oxobutanoic acid. (R)-2,3-Dihydroxy-3-methylbutanoate <=> 3-Methyl-2-oxobutanoic acid + H2O (R04441, EC 4.2.1.9). Catalysed by dihydroxy-acid dehydratase: ilvD (MUK70_24145).
5) 3-Methyl-2-oxobutanoic acid => L-Valine. L-Valine + 2-Oxoglutarate <=> 3-Methyl-2-oxobutanoic acid + L-Glutamate (R01214, EC 2.6.1.42). Catalysed by branched-chain amino acid aminotransferase: MUK70_26430.
6) New starting compound: 2-Oxobutanoate => (S)-2-Aceto-2-hydroxybutanoate. Pyruvate + 2-Oxobutanoate <=> (S)-2-Aceto-2-hydroxybutanoate + CO2 (R08648, EC 2.2.1.6). Catalysed by acetolactate synthase I/II/III large subunit: ilvB; acetolactate synthase I/III small subunit: ilvN.
7) (S)-2-Aceto-2-hydroxybutanoate <=> (R)-3-Hydroxy-3-methyl-2-oxopentanoate (R05069, EC 1.1.1.86). Catalysed by ketol-acid reductoisomerase: ilvC.
8) (R)-3-Hydroxy-3-methyl-2-oxopentanoate <=> (R)-2,3-Dihydroxy-3-methylpentanoate. (R)-2,3-Dihydroxy-3-methylpentanoate + NADP+ <=> (R)-3-Hydroxy-3-methyl-2-oxopentanoate + NADPH + H+ (R05068, EC 1.1.1.86). Catalysed by ketol-acid reductoisomerase: ilvC.
9) (R)-2,3-Dihydroxy-3-methylpentanoate => (S)-3-Methyl-2-oxopentanoic acid. (R)-2,3-Dihydroxy-3-methylpentanoate <=> (S)-3-Methyl-2-oxopentanoic acid + H2O (R05070, EC 4.2.1.9). Catalysed by dihydroxy-acid dehydratase: ilvD.
10) (S)-3-Methyl-2-oxopentanoic acid => L-Isoleucine. L-Isoleucine + 2-Oxoglutarate <=> (S)-3-Methyl-2-oxopentanoic acid + L-Glutamate (R02199, EC 2.6.1.42). Catalysed by branched-chain amino acid aminotransferase: MUK70_26430.

[Isoleucine biosynthesis, pyruvate => 2-oxobutanoate (module M00535, complete in this genome)]
1) Pyruvate => (R)-2-Methylmalate. Acetyl-CoA + Pyruvate + H2O <=> (R)-2-Methylmalate + CoA (R07399, EC 2.3.3.21). Catalysed by (R)-citramalate synthase: MUK70_24195.
2) (R)-2-Methylmalate => 2-Methylmaleate. (R)-2-Methylmalate <=> 2-Methylmaleate + H2O (R03896, EC 4.2.1.35). Catalysed by 3-isopropylmalate/(R)-2-methylmalate dehydratase large subunit: leuC (MUK70_24185); 3-isopropylmalate/(R)-2-methylmalate dehydratase small subunit: leuD (MUK70_24190).
3) 2-Methylmaleate => D-erythro-3-Methylmalate. 2-Methylmaleate + H2O <=> D-erythro-3-Methylmalate (R03898, EC 4.2.1.35). Catalysed by 3-isopropylmalate/(R)-2-methylmalate dehydratase large subunit: leuC; 3-isopropylmalate/(R)-2-methylmalate dehydratase small subunit: leuD.
4) D-erythro-3-Methylmalate => 2-Oxobutanoate. 2-Oxobutanoate + CO2 + NADH + H+ <=> D-erythro-3-Methylmalate + NAD+ (R00994, EC 1.1.1.85). Catalysed by 3-isopropylmalate dehydrogenase: leuB (MUK70_24200).

[Leucine biosynthesis, 2-oxoisovalerate => 2-oxoisocaproate (module M00432, complete in this genome)]
1) 3-Methyl-2-oxobutanoic acid + Acetyl-CoA => alpha-Isopropylmalate. alpha-Isopropylmalate + CoA <=> Acetyl-CoA + 3-Methyl-2-oxobutanoic acid + H2O (R01213, EC 2.3.3.13). Catalysed by 2-isopropylmalate synthase: MUK70_24205.
2) alpha-Isopropylmalate <=> (2R,3S)-3-Isopropylmalate. alpha-Isopropylmalate <=> 2-Isopropylmaleate + H2O (R03968, EC 4.2.1.33). Catalysed by 3-isopropylmalate/(R)-2-methylmalate dehydratase large subunit: leuC; 3-isopropylmalate/(R)-2-methylmalate dehydratase small subunit: leuD. Then: (2R,3S)-3-Isopropylmalate <=> 2-Isopropylmaleate + H2O (R04001, EC 4.2.1.33). Catalysed by 3-isopropylmalate/(R)-2-methylmalate dehydratase large subunit: leuC; 3-isopropylmalate/(R)-2-methylmalate dehydratase small subunit: leuD.
3) (2R,3S)-3-Isopropylmalate => 4-Methyl-2-oxopentanoate. (2R,3S)-3-Isopropylmalate + NAD+ <=> (2S)-2-Isopropyl-3-oxosuccinate + NADH + H+ (R04426, EC 1.1.1.85). Catalysed by 3-isopropylmalate dehydrogenase: leuB. Then: 4-Methyl-2-oxopentanoate + CO2 <=> (2S)-2-Isopropyl-3-oxosuccinate (R01652). Non-enzymatic.

[Further reactions]
  L-Threonine => 2-Oxobutanoate. L-Threonine <=> 2-Oxobutanoate + Ammonia (R00996, EC 4.3.1.19). Catalysed by threonine dehydratase: ilvA (MUK70_24165).
  3-Methyl-2-oxobutanoic acid <=> L-Valine. L-Valine + Pyruvate <=> 3-Methyl-2-oxobutanoic acid + L-Alanine (R01215, EC 2.6.1.66). Catalysed by alanine-synthesizing transaminase: MUK70_29365.
  L-Leucine <=> 4-Methyl-2-oxopentanoate. L-Leucine + 2-Oxoglutarate <=> 4-Methyl-2-oxopentanoate + L-Glutamate (R01090, EC 2.6.1.42). Catalysed by branched-chain amino acid aminotransferase: MUK70_26430.

[Modules complete in this genome]
  Valine/isoleucine biosynthesis, pyruvate => valine / 2-oxobutanoate => isoleucine (M00019)
  Isoleucine biosynthesis, pyruvate => 2-oxobutanoate (M00535)
  Isoleucine biosynthesis, threonine => 2-oxobutanoate => isoleucine (M00570)
  Leucine biosynthesis, 2-oxoisovalerate => 2-oxoisocaproate (M00432)
